Sulfate assimilation in Saitozyma podzolica

Class: Sulfur metabolism. Proteins placed by automatic annotation (unreviewed entries).

Member: sulfate adenylyltransferase (EC 2.7.7.4); adenylyl-sulfate kinase (EC 2.7.1.25). Genes: MET3 (EHS25_009217, A0A427YLB8)
  sulfate + ATP + H(+) = adenosine 5'-phosphosulfate + diphosphate [RHEA:18133]
  adenosine 5'-phosphosulfate + ATP = 3'-phosphoadenylyl sulfate + ADP + H(+) [RHEA:24152]
